Mitotic Metaphase and Anaphase

Organism: Rattus norvegicus
Source: Reactome R-RNO-2555396

Inferred computationally, by protein orthology, from the curated human pathway; names of forms and residue numbers follow that pathway's proteins.

Parent pathway: M Phase
Sub-pathways:
- Mitotic Metaphase/Anaphase Transition (followed by: Mitotic Anaphase)
- Mitotic Anaphase

Genes (sub-pathways included) (207): A0A8I5ZNE7, A0A8I6ADJ6, Adrm1, Ahctf1, Anapc1, Anapc15, Anapc16, Anapc2, Anapc4, Anapc5, Anapc7, Ankle2, Aurkb, B0BNA4, B2RZ23, B2RZB5, B4F7C2, B5DEP3, B9d2, Banf1, Birc5, Bub1, Bub1b, Cc2d1b, Ccnb1, Ccnb2, Ccnb2-ps2, Cdc16, Cdc20, Cdc23, Cdc26, Cdc27, Cdca5, Cdca8, Cdk1, Cenpc, Cenpe, Cenpf, Cenph, Cenpi, Cenpk, Cenpl, Cenpm, Cenpn, Cenpo, Cenpp, Cenpq, Cenpt, Cenpu, Chmp2b, Chmp3, Chmp4bl1, Chmp4c, Chmp6, Chmp7, Ckap5, Clasp1, Clasp2, Clip1, D4A1A5, Dync1h1, Dync1i1, Dync1i2, Dync1li1, Dync1li2, Dynll1, Dynll2, Emd, Ercc6l, Espl1, F1M3N2, Hdac8, Incenp, Ist1, Itgb3bp, Kif18a, Kif2a, Kif2b, Kif2c, Knl1, Kntc1, Kpnb1, Lbr, Lmna, Lmnb1, Mad1l1, Mad2l1, Mapre1, Mis12, Ndc1, Ndc80, Nde1, Ndel1, Nudc, Nuf2, Nup107, Nup133, Nup155, Nup160, Nup188, Nup205, Nup35, Nup37, Nup43, Nup85, Nup93, Nup98, Pafah1b1, Pds5a, Pds5b, Plk1, Pmf1, Pom121, Ppp1cc, Ppp2ca, Ppp2cb, Ppp2r1a, Ppp2r1b, Ppp2r2a, Ppp2r5a, Ppp2r5b, Ppp2r5d, Ppp2r5e, Psma1, Psma2, Psma3, Psma4, Psma5, Psma6, Psma7, Psmb1, Psmb2, Psmb3, Psmb4, Psmb5, Psmb6, Psmb6l1, Psmb7, Psmc1, Psmc2, Psmc3, Psmc4, Psmc5, Psmd1, Psmd11, Psmd12, Psmd13, Psmd2, Psmd6, Psmd7, Psmd8, Pttg1, Q4KLH7, Q4QQV0, Q4V8E2, Ran, Ranbp2, Rangap1, Rcc1, Rcc2, Rps27, Rps27a, Sec13, Sgo1, Sgo2, Sirt2, Ska1, Ska2, Ska2l1, Smc1a, Smc3, Spast, Spc24, Spc25, Spdl1, Stag1, Stag2, Sumo1, Taok1, Tuba1a, Tuba1b, Tuba1c, Tuba3a, Tuba4a, Tuba8, Tubal3, Tubb1, Tubb2a, Tubb2b, Tubb3, Tubb4b, Uba52, Ubb, Ubc, Ube2c, Ube2d1, Ube2e1, Ube2i, Ube2s, Vps4a, Vrk1, Vrk2, Wapl, Xpo1, Zw10, Zwilch, Zwint